TMCO4
Organism: Homo sapiens
Evidence: text mining, prediction, high-throughput screens or automatic expansion of pathway diagrams; not curated as such by hand
Identifier: Q5TGY1
Protein name: Transmembrane and coiled-coil domain-containing protein 4

Text-mined or predicted regulation:
1. E2F1 (Transcription factor E2F1) regulates transcription of TMCO4 [PAZAR, DoRothEA confidence D; PMID 21310950]
2. GATA2 (Endothelial transcription factor GATA-2) regulates transcription of TMCO4 [PAZAR, DoRothEA confidence D; PMID 21808000]
3. Transcription factors without a cited paper, each regulates transcription of TMCO4: CBX2, TFAP2A, ZKSCAN1, ZNF143, ZNF92 [ReMap, DoRothEA confidence D]; CEBPA, CTCF, EGR1, ESR1, HNF4A, MITF, STAT1, TFAP2C, ZNF263 [PAZAR, DoRothEA confidence D]; ESRRA [HOCOMOCO, ReMap, DoRothEA confidence C]; GATA3 [JASPAR, PAZAR, DoRothEA confidence C]